Pyridoxal phosphate biosynthesis in Lacticaseibacillus rhamnosus GG ATCC 53103

Genome GCF_000011045.1 (Bacilli); 2 of 8 orthologous groups present.

- PdxB, 4-phosphoerythronate dehydrogenase (COG1052; EC 1.1.1.290): LRHM_RS00785 (WP_005687409.1, 333 aa), LRHM_RS01100 (WP_014568980.1, 320 aa), LRHM_RS10375 (WP_014569943.1, 330 aa)
  4-phospho-D-erythronate + NAD(+) = (R)-3-hydroxy-2-oxo-4-phosphooxybutanoate + NADH + H(+)
- pdxK, Pyridoxal/pyridoxine/pyridoxamine kinase (COG2240; EC 2.7.1.35): LRHM_RS02805 (WP_014569190.1, 274 aa)
  pyridoxal + ATP = pyridoxal 5'-phosphate + ADP + H(+)
Not found in this genome: dxs (COG1154), pdxA (COG1995), pdxJ (COG0854), pdxH (COG0259), SNZ1 (COG0214), SNZ2 (COG0311)
